# Autophagy - animal - Oreochromis niloticus (Nile tilapia)
KEGG pathway onl04140
Organism: Oreochromis niloticus (Nile tilapia) (Eukaryotes > Animals > Fishes > other Teleostei)
Projected from a reference pathway through KEGG orthologs, so not all of it need apply to this organism.
Class: Cellular Processes > Transport and catabolism

Interactions and regulation (reference wiring, genes placed by orthology)
  The complex of igf1rb/igf1ra + ins/insb activates irs4b group (irs4b, si:ch211-284e13.4, 100704325 [IRS2], 102081223 [IRS2]).
  The complex of igf1rb/igf1ra + ins/insb indirectly activates hras group (hras, kras, mrasa, rras2, rras, zgc:55558).
  irs4b group activates pik3cb group (pik3cb, pik3ca, pik3cd, pik3r3b, pik3r1, pik3r2, 100706609 [PIK3CA_B_D], zgc:158659, 100708273 [PIK3R1_2_3], 100709733 [PIK3R1_2_3], 100710015 [PIK3R1_2_3]).
  pik3cb group activates Phosphatidylinositol-3,4,5-trisphosphate by phosphorylation.
  Phosphatidylinositol-3,4,5-trisphosphate activates pdpk1b.
  pdpk1b activates akt3a group (akt3a, akt3b, akt1, akt2, 100702193 [AKT]) by phosphorylation.
  akt3a group inhibits the complex of tsc2 + tsc1b/tsc1a by phosphorylation.
  The complex of tsc2 + tsc1b/tsc1a inhibits rheb/rhebl1.
  rheb/rhebl1 activates the complex of rptor + deptor/si:dkeyp-97e7.9 + mtor + akt1s1 + mlst8.
  The complex of rptor + deptor/si:dkeyp-97e7.9 + mtor + akt1s1 + mlst8 activates igbp1 and rps6kb1b/rps6kb1a/100694444 [RPS6KB].
  The complex of rptor + deptor/si:dkeyp-97e7.9 + mtor + akt1s1 + mlst8 inhibits ulk1a/ulk1b/ulk2 and atg13 by phosphorylation.
  rps6kb1b/rps6kb1a/100694444 [RPS6KB] indirectly inhibits irs4b group.
  igbp1 activates ppp2cab/100705713 [PPP2C]/100710281 [PPP2C].
  ppp2cab/100705713 [PPP2C]/100710281 [PPP2C] inhibits ulk1a/ulk1b/ulk2 by dephosphorylation.
  ulk1a/ulk1b/ulk2 activates atg2a/atg2b, rb1cc1, atg13, becn1, ambra1b and smcr8b by phosphorylation.
  ulk1a/ulk1b/ulk2 activates atg14.
  ulk1a/ulk1b/ulk2 binds atg101.
  atg13 binds rb1cc1 and atg101.
  atg13 activates atg14.
  rb1cc1 activates atg16l1/atg16l2.
  atg14 activates nrbf2b.
  atg14 binds becn1.
  becn1 activates nrbf2b and pik3c3.
  nrbf2b activates pik3c3.
  pik3c3 activates 1-Phosphatidyl-D-myo-inositol by phosphorylation.
  atg2a/atg2b binds wipi2 group (wipi2, wipi1, wdr45, wdr45b).
  wipi2 group activates atg16l1/atg16l2.
  ambra1b activates becn1 by phosphorylation.
  ambra1b activates traf6.
  traf6 activates ulk1a/ulk1b/ulk2 by ubiquitination.
  hras group indirectly activates pdpk1b.
  hras group activates raf1a.
  raf1a activates map2k1/map2k2b/map2k2a by phosphorylation.
  map2k1/map2k2b/map2k2a activates mapk3/mapk1 by phosphorylation.
  mapk3/mapk1 activates the complex of tsc2 + tsc1b/tsc1a by phosphorylation.
  ptena/ptenb inhibits Phosphatidylinositol-3,4,5-trisphosphate by dephosphorylation.
  deptor/si:dkeyp-97e7.9 inhibits mtor.
  The complex of tbk1 + tank activates smcr8b by phosphorylation.
  The complex of c9orf72 + wdr41 + smcr8b activates rab8a group (rab8a, rab39bb, 100703352 [RAB8A], 100694604 [RAB39B]).
  rab8a group binds GDP.
  rab8a group binds GTP.
  rab8a group activates sqstm1.
  rab1ba group (rab1ba, 100690603 [RAB1A], 100696366 [RAB1A], 100707666 [RAB1A]) activates c9orf72.
  c9orf72 binds ulk1a/ulk1b/ulk2, atg13 and rb1cc1.
  hif1aa/hif1al/100695204 [HIF1A] indirectly activates ddit4/100699412 [DDIT4] and bnip4/zgc:73226.
  bnip4/zgc:73226 inhibits rheb/rhebl1 and the complex of bcl2/102079353 [BCL2] + bcl2l1/100700270 [BCL2L1].
  The complex of bcl2/102079353 [BCL2] + bcl2l1/100700270 [BCL2L1] inhibits becn1.
  ddit4/100699412 [DDIT4] activates the complex of tsc2 + tsc1b/tsc1a.
  prkcda activates mapk9 group (mapk9, mapk8b, mapk8a, mapk10).
  mapk9 group inhibits the complex of bcl2/102079353 [BCL2] + bcl2l1/100700270 [BCL2L1] by phosphorylation.
  rraga activates the complex of rptor + deptor/si:dkeyp-97e7.9 + mtor + akt1s1 + mlst8.
  mlst8 binds mtor.
  stk11 activates prkaa1/prkaa2 by phosphorylation.
  prkaa1/prkaa2 activates the complex of tsc2 + tsc1b/tsc1a by phosphorylation.
  prkaa1/prkaa2 inhibits rptor by phosphorylation.
  rptor binds mtor.
  camkk2 activates prkaa1/prkaa2 by phosphorylation.
  map3k7/100699877 [MAP3K7] activates prkaa1/prkaa2 by phosphorylation.
  prkacbb group (prkacbb, prkacaa, prkacab, prkacba) inhibits prkaa1/prkaa2, ulk1a/ulk1b/ulk2, atg13 and map1lc3c group (map1lc3c, map1lc3b, map1lc3cl, map1lc3a, 100694559 [GABARAP], zgc:92606) by phosphorylation.
  prkacbb group activates akt1s1 by phosphorylation.
  akt1s1 inhibits mtor and rptor.
  itpr1b/100704142 [ITPR1] inhibits becn1.
  tp53inp2b activates map1lc3c group.
  stx17 activates atg14.
  sh3glb1a activates uvrag.
  uvrag indirectly inhibits atg14.
  uvrag activates rubcn and becn1.
  rubcn indirectly inhibits pik3c3.
  ern1/ern2 indirectly activates mapk9 group.
  eif2ak3 activates eif2s1b by phosphorylation.
  eif2ak4 activates eif2s1b by phosphorylation.
  dapk3 group (dapk3, dapk1, dapk2a, dapk2b, si:dkey-240h12.4) activates becn1 by phosphorylation.
  badb inhibits the complex of bcl2/102079353 [BCL2] + bcl2l1/100700270 [BCL2L1].
  hmgb1b/hmgb1a activates becn1.
  pik3r4 activates pik3c3.
  mtmr4/mtmr3 inhibits 1-Phosphatidyl-1D-myo-inositol 3-phosphate by dephosphorylation.
  1-Phosphatidyl-1D-myo-inositol 3-phosphate activates wipi2 group and zfyve1/si:ch211-11n16.2/100704695 [ZFYVE1].
  mtmr14 inhibits 1-Phosphatidyl-1D-myo-inositol 3-phosphate by dephosphorylation.
  atg7 activates atg12 and map1lc3c group.
  atg12 binds atg5.
  atg16l1/atg16l2 binds the complex of atg5 + atg12.
  rab33ba/100691191 [RAB33B]/zgc:101559 activates atg16l1/atg16l2.
  The complex of atg12 + atg5 + atg16l1/atg16l2 activates atg3.
  The complex of atg12 + atg5 + atg16l1/atg16l2 indirectly activates map1lc3c group.
  atg3 activates map1lc3c group.
  prkcq indirectly activates map1lc3c group.
  atg4b group (atg4b, atg4c, atg4da, 100711021 [ATG4]) activates map1lc3c group.
  cflara/100712377 [CFLAR] inhibits atg3.
  Phosphatidylethanolamine binds map1lc3c group.
  map1lc3c group binds sqstm1 group (sqstm1, nbr1a, nbr1b, optn, calcoco2, wdfy3).
  sqstm1 group binds uba52/rps27a/ubb.
  stx17 binds snap29.
  snap29 binds vamp8/si:ch73-234b20.5.
  ykt6 binds snap29.
  snap29 binds stx7.
  map1lc3c group binds epg5, plekhm1, vps11 group (vps11, vps16, vps18, vps33a, vps39, vps41) and birc6.
  epg5 binds rab7a group (rab7a, si:dkey-13a21.4, 100696865 [RAB7A], 102076290 [RAB7A], 109202211 [RAB7A], 109202212 [RAB7A]).
  vps11 group binds rab7a group.
  plekhm1 binds rab7a group.

Genes
  pik3c3 (100693616): phosphatidylinositol 3-kinase catalytic subunit type 3 isoform X2 [K00914; EC 2.7.1.137]
  pik3cb (100691322): phosphatidylinositol 4,5-bisphosphate 3-kinase catalytic subunit beta isoform [K00922; EC 2.7.1.153]
  pik3ca (100704479): phosphatidylinositol 4,5-bisphosphate 3-kinase catalytic subunit alpha isoform [K00922; EC 2.7.1.153]
  pik3cd (100705849): phosphatidylinositol 4,5-bisphosphate 3-kinase catalytic subunit delta isoform [K00922; EC 2.7.1.153]
  100706609: phosphatidylinositol 4,5-bisphosphate 3-kinase catalytic subunit alpha isoform [K00922; EC 2.7.1.153]
  zgc:158659 (100707861): phosphatidylinositol 4,5-bisphosphate 3-kinase catalytic subunit alpha isoform [K00922; EC 2.7.1.153]
  ptena (100695712): phosphatidylinositol 3,4,5-trisphosphate 3-phosphatase and dual-specificity protein phosphatase PTEN isoform X1 [K01110; EC 3.1.3.16, 3.1.3.48, 3.1.3.67]
  ptenb (100707201): phosphatidylinositol 3,4,5-trisphosphate 3-phosphatase and dual-specificity protein phosphatase PTEN isoform X1 [K01110; EC 3.1.3.16, 3.1.3.48, 3.1.3.67]
  ctsba (100707845): cathepsin B [K01363; EC 3.4.22.1]
  109194844: cathepsin B [K01363; EC 3.4.22.1]
  109194845: cathepsin B [K01363; EC 3.4.22.1]
  100689992: cathepsin L1 [K01365; EC 3.4.22.15]
  100691024: cathepsin L1 [K01365; EC 3.4.22.15]
  100697393: cathepsin L1 [K01365; EC 3.4.22.15]
  ctsla (100703974): cathepsin L1 [K01365; EC 3.4.22.15]
  100704278: cathepsin L1 [K01365; EC 3.4.22.15]
  100704815: cathepsin L1 [K01365; EC 3.4.22.15]
  100705087: cathepsin L1-like isoform X1 [K01365; EC 3.4.22.15]
  100705351: cathepsin L1 [K01365; EC 3.4.22.15]
  100705461: cathepsin L1 [K01365; EC 3.4.22.15]
  100705720: cathepsin L1 [K01365; EC 3.4.22.15]
  100705883: cathepsin L1 isoform X3 [K01365; EC 3.4.22.15]
  100705980: cathepsin L1 [K01365; EC 3.4.22.15]
  cts12 (100711989): cathepsin L1 [K01365; EC 3.4.22.15]
  109195983: cathepsin L1 [K01365; EC 3.4.22.15]
  109196036: cathepsin L1 [K01365; EC 3.4.22.15]
  ctsd (100690050): cathepsin D [K01379; EC 3.4.23.5]
  napsa (100700357): cathepsin D [K01379; EC 3.4.23.5]
  badb (100712130): bcl2-associated agonist of cell death [K02158]
  bcl2 (100710191): apoptosis regulator Bcl-2 [K02161]
  102079353: apoptosis regulator Bcl-2 [K02161]
  pik3r3b (100690473): phosphoinositide-3-kinase regulatory subunit alpha/beta/delta [K02649]
  pik3r1 (100691647): phosphatidylinositol 3-kinase regulatory subunit alpha isoform X1 [K02649]
  pik3r2 (100693657): phosphoinositide-3-kinase regulatory subunit alpha/beta/delta [K02649]
  100708273: phosphoinositide-3-kinase regulatory subunit alpha/beta/delta [K02649]
  100709733: phosphoinositide-3-kinase regulatory subunit alpha/beta/delta [K02649]
  100710015: phosphoinositide-3-kinase regulatory subunit alpha/beta/delta [K02649]
  hras (100706358): GTPase HRas [K02833]
  uba52 (100695843): ubiquitin-large subunit ribosomal protein L40e [K02927]
  rps27a (100697017): ubiquitin-40S ribosomal protein S27a [K02977]
  traf6 (100703551): TNF receptor-associated factor 6 [K03175; EC 2.3.2.27]
  eif2s1b (100696887): eukaryotic translation initiation factor 2 subunit 1 [K03237]
  prkacbb (100699977): cAMP-dependent protein kinase catalytic subunit beta isoform X2 [K04345; EC 2.7.11.11]
  prkacaa (100700452): cAMP-dependent protein kinase catalytic subunit alpha isoform X3 [K04345; EC 2.7.11.11]
  prkacab (100702736): cAMP-dependent protein kinase catalytic subunit alpha [K04345; EC 2.7.11.11]
  prkacba (100711771): cAMP-dependent protein kinase catalytic subunit beta isoform X3 [K04345; EC 2.7.11.11]
  raf1a (100709219): RAF proto-oncogene serine/threonine-protein kinase isoform X1 [K04366; EC 2.7.11.1]
  map2k1 (100694033): dual specificity mitogen-activated protein kinase kinase 1 [K04368; EC 2.7.12.2]
  map2k2b (100697571): dual specificity mitogen-activated protein kinase kinase 2 [K04369; EC 2.7.12.2]
  map2k2a (100708547): dual specificity mitogen-activated protein kinase kinase 2 [K04369; EC 2.7.12.2]
  mapk3 (100697722): mitogen-activated protein kinase 1 [K04371; EC 2.7.11.24]
  mapk1 (100701546): mitogen-activated protein kinase 1 [K04371; EC 2.7.11.24]
  ppp2cab (100697538): serine/threonine-protein phosphatase 2A catalytic subunit alpha isoform [K04382; EC 3.1.3.16]
  100705713: serine/threonine-protein phosphatase 2A catalytic subunit alpha isoform [K04382; EC 3.1.3.16]
  100710281: serine/threonine-protein phosphatase 2A catalytic subunit beta isoform [K04382; EC 3.1.3.16]
  map3k7 (100689877): mitogen-activated protein kinase kinase kinase 7 isoform X3 [K04427; EC 2.7.11.25]
  100699877: mitogen-activated protein kinase kinase kinase 7 [K04427; EC 2.7.11.25]
  mapk9 (100692379): mitogen-activated protein kinase 9 isoform X1 [K04440; EC 2.7.11.24]
  mapk8b (100702235): mitogen-activated protein kinase 8 isoform X1 [K04440; EC 2.7.11.24]
  mapk8a (100704139): mitogen-activated protein kinase 8 isoform X2 [K04440; EC 2.7.11.24]
  mapk10 (100711054): mitogen-activated protein kinase 10 isoform X3 [K04440; EC 2.7.11.24]
  akt3a (100691860): RAC-gamma serine/threonine-protein kinase [K04456; EC 2.7.11.1]
  akt3b (100692017): RAC-gamma serine/threonine-protein kinase [K04456; EC 2.7.11.1]
  100702193: RAC-beta serine/threonine-protein kinase isoform X1 [K04456; EC 2.7.11.1]
  akt1 (100705233): RAC-alpha serine/threonine-protein kinase [K04456; EC 2.7.11.1]
  akt2 (100707971): RAC-beta serine/threonine-protein kinase [K04456; EC 2.7.11.1]
  ins (100692120): insulin [K04526]
  insb (100704156): insulin [K04526]
  100700270: bcl-2-like protein 1 [K04570]
  bcl2l1 (100704382): bcl-2-like protein 1 [K04570]
  rps6kb1b (100691710): ribosomal protein S6 kinase beta-1 [K04688; EC 2.7.11.1]
  100694444: ribosomal protein S6 kinase beta-2 [K04688; EC 2.7.11.1]
  rps6kb1a (100709560): ribosomal protein S6 kinase beta-1 isoform X1 [K04688; EC 2.7.11.1]
  cflara (100712109): CASP8 and FADD-like apoptosis regulator isoform X1 [K04724]
  100712377: CASP8 and FADD-like apoptosis regulator [K04724]
  itpr1b (100692694): inositol 1,4,5-trisphosphate receptor type 1 isoform X11 [K04958]
  100704142: inositol 1,4,5-trisphosphate receptor type 1 isoform X1 [K04958]
  igf1rb (100707581): insulin-like growth factor 1 receptor isoform X1 [K05087; EC 2.7.10.1]
  igf1ra (100711993): insulin-like growth factor 1 receptor [K05087; EC 2.7.10.1]
  tbk1 (100711888): serine/threonine-protein kinase TBK1 [K05410; EC 2.7.11.10]
  prkcda (100698031): protein kinase C delta type [K06068; EC 2.7.11.13]
  pdpk1b (100696321): 3-phosphoinositide-dependent protein kinase 1 isoform X1 [K06276; EC 2.7.11.1]
  lamp2 (100690461): LOW QUALITY PROTEIN: lysosome-associated membrane glycoprotein 2 [K06528]
  lamp1a (100692435): lysosome-associated membrane glycoprotein 1 [K06528]
  lamp1b (100697973): lysosome-associated membrane glycoprotein 1 [K06528]
  100704325: insulin receptor substrate 2 isoform X1 [K07187]
  irs4b (100709921): insulin receptor substrate 2-B [K07187]
  102081223: insulin receptor substrate 2-B [K07187]
  prkaa1 (100691914): 5'-AMP-activated protein kinase catalytic subunit alpha-1 [K07198; EC 2.7.11.31]
  prkaa2 (100706719): 5'-AMP-activated protein kinase catalytic subunit alpha-2 [K07198; EC 2.7.11.31]
  mtor (100700382): serine/threonine-protein kinase mTOR [K07203; EC 2.7.11.1]
  rptor (100703173): regulatory associated protein of mTOR [K07204]
  tsc1b (100704495): tuberous sclerosis 1 [K07206]
  tsc1a (100705892): tuberous sclerosis 1 [K07206]
  tsc2 (100696216): tuberin isoform X2 [K07207]
  rheb (100699213): GTP-binding protein Rheb [K07208]
  rhebl1 (100700986): Ras homolog enriched in brain [K07208]
  stk11 (100696052): serine/threonine-protein kinase STK11 [K07298; EC 2.7.11.1]
  camkk2 (100704955): calcium/calmodulin-dependent protein kinase kinase 2 isoform X2 [K07359; EC 2.7.11.17]
  kras (100694749): GTPase KRas isoform X2 [K07827]
  zgc:55558 (100703836): GTPase KRas [K07827]
  rras2 (100693950): ras-related protein R-Ras2 [K07830]
  rras (100699786): ras-related protein R-Ras isoform X1 [K07830]
  mrasa (100690274): ras-related protein M-Ras [K07831]
  100690603: ras-related protein ORAB-1 [K07874]
  rab1ba (100695098): ras-related protein Rab-1B [K07874]
  100696366: ras-related protein ORAB-1-like [K07874]
  100707666: ras-related protein Rab-1A [K07874]
  si:dkey-13a21.4 (100695818): ras-related protein rab7 [K07897; EC 3.6.5.2]
  100696865: ras-related protein rab7 [K07897; EC 3.6.5.2]
  rab7a (100705579): ras-related protein rab7 [K07897; EC 3.6.5.2]
  102076290: ras-related protein rab7 isoform X1 [K07897; EC 3.6.5.2]
  109202211: ras-related protein rab7 [K07897; EC 3.6.5.2]
  109202212: ras-related protein rab7-like [K07897; EC 3.6.5.2]
  rab8a (100691063): ras-related protein Rab-8A [K07901]
  100703352: ras-related protein Rab-8A [K07901]
  rab33ba (100689790): ras-related protein Rab-33B [K07920]
  100691191: ras-related protein Rab-33B isoform X1 [K07920]
  zgc:101559 (100710420): ras-related protein Rab-33B isoform X1 [K07920]
  100694604: Ras-related protein Rab-39B [K07925]
  rab39bb (100703103): Ras-related protein Rab-39B [K07925]
  mlst8 (100705649): target of rapamycin complex subunit LST8 [K08266]
  100695204: endothelial PAS domain-containing protein 1 [K08268]
  hif1aa (100703737): hypoxia-inducible factor 1-alpha isoform X1 [K08268]
  hif1al (100708832): hypoxia-inducible factor 1-alpha [K08268]
  ulk2 (100697450): serine/threonine-protein kinase ULK2 isoform X1 [K08269; EC 2.7.11.1]
  ddit4 (100696517): DNA-damage-inducible transcript 4 [K08270]
  100699412: DNA-damage-inducible transcript 4 [K08270]
  atg13 (100698090): autophagy-related protein 13 [K08331]
  pik3r4 (100709529): phosphoinositide 3-kinase regulatory subunit 4 [K08333; EC 2.7.11.1]
  becn1 (100708872): beclin-1 [K08334]
  atg12 (100693893): ubiquitin-like protein ATG12 [K08336]
  atg7 (100697192): ubiquitin-like modifier-activating enzyme ATG7 [K08337]
  atg5 (100696546): autophagy protein 5 [K08339]
  100694559: gamma-aminobutyric acid receptor-associated protein-like 2 [K08341]
  zgc:92606 (100697001): gamma-aminobutyric acid receptor-associated protein-like 1 [K08341]
  atg4b (100695737): cysteine protease ATG4B [K08342; EC 3.4.22.-]
  atg4c (100710336): cysteine protease ATG4C [K08342; EC 3.4.22.-]
  100711021: cysteine protease ATG4D [K08342; EC 3.4.22.-]
  atg4da (100711038): cysteine protease ATG4D [K08342; EC 3.4.22.-]
  atg3 (100693820): ubiquitin-like-conjugating enzyme ATG3 [K08343]
  stx7 (100697763): syntaxin-7 isoform X1 [K08488]
  stx17 (100692193): syntaxin-17 [K08491]
  snap29 (100697003): synaptosomal-associated protein 29 [K08509]
  vamp8 (100691194): vesicle-associated membrane protein 8 [K08512]
  si:ch73-234b20.5 (100699603): vesicle-associated membrane protein 8 [K08512]
  ykt6 (100695674): synaptobrevin homolog YKT6 [K08516]
  ubb (100702223): LOW QUALITY PROTEIN: polyubiquitin-B [K08770]
  si:dkey-240h12.4 (100694026): death-associated protein kinase 2 [K08803; EC 2.7.11.1]
  dapk3 (100696993): death-associated protein kinase 3 [K08803; EC 2.7.11.1]
  dapk1 (100700091): death-associated protein kinase 1 isoform X1 [K08803; EC 2.7.11.1]
  dapk2a (100701596): death-associated protein kinase 3 isoform X2 [K08803; EC 2.7.11.1]
  dapk2b (100702246): death-associated protein kinase 2 isoform X2 [K08803; EC 2.7.11.1]
  ern1 (100691305): serine/threonine-protein kinase/endoribonuclease IRE1 [K08852; EC 2.7.11.1, 3.1.26.-]
  ern2 (100701315): serine/threonine-protein kinase/endoribonuclease IRE1 isoform X2 [K08852; EC 2.7.11.1, 3.1.26.-]
  eif2ak3 (100691545): eukaryotic translation initiation factor 2-alpha kinase 3 [K08860; EC 2.7.11.1]
  map1lc3c (100691754): microtubule-associated proteins 1A/1B light chain 3C [K10435]
  map1lc3b (100696857): microtubule-associated proteins 1A/1B light chain 3B [K10435]
  map1lc3cl (100701181): microtubule-associated proteins 1A/1B light chain 3C [K10435]
  map1lc3a (100705364): microtubule-associated proteins 1A/1B light chain 3A [K10435]
  birc6 (100690623): baculoviral IAP repeat-containing protein 6 isoform X1 [K10586; EC 2.3.2.23]
  hmgb1b (100702822): high mobility group protein B1 isoform X1 [K10802]
  hmgb1a (100706071): high mobility group protein B1 [K10802]
  sh3glb1a (100708934): endophilin-B1 [K11248]
  tank (100704346): TRAF family member-associated NF-kappa-B activator [K12650]
  sqstm1 (100710448): sequestosome-1 [K14381]
  bnip4 (100697476): BCL2/adenovirus E1B 19 kDa protein-interacting protein 3 [K15464]
  zgc:73226 (100705876): BCL2/adenovirus E1B 19 kDa protein-interacting protein 3 [K15464]
  si:ch211-284e13.4 (102079662): insulin receptor substrate 1-B [K16172]
  akt1s1 (100689736): proline-rich AKT1 substrate 1 [K16184]
  rraga (100704732): Ras-related GTP-binding protein A/B [K16185]
  eif2ak4 (100704164): eIF-2-alpha kinase GCN2 isoform X1 [K16196; EC 2.7.11.1]
  rb1cc1 (100700243): RB1-inducible coiled-coil protein 1 [K17589]
  si:ch211-11n16.2 (100694251): zinc finger FYVE domain-containing protein 1 [K17603]
  zfyve1 (100698556): zinc finger FYVE domain-containing protein 1 isoform X2 [K17603]
  100704695: zinc finger FYVE domain-containing protein 1 [K17603]
  igbp1 (100694272): immunoglobulin-binding protein 1 [K17606]
  atg14 (100695078): beclin 1-associated autophagy-related key regulator [K17889]
  atg16l1 (100692493): autophagy-related protein 16-1 [K17890]
  atg2a (100704417): autophagy-related protein 2 [K17906]
  atg2b (100705705): autophagy-related protein 2 [K17906]
  wipi2 (100699282): autophagy-related protein 18 [K17908]
  wipi1 (100710906): autophagy-related protein 18 [K17908]
  ambra1b (100691687): activating molecule in BECN1-regulated autophagy protein 1 [K17985]
  nbr1a (100702999): next to BRCA1 gene 1 protein [K17987]
  nbr1b (100703217): next to BRCA1 gene 1 protein [K17987]
  prkcq (100692355): protein kinase C theta type isoform X1 [K18052; EC 2.7.11.13]
  mtmr4 (100698706): myotubularin-related protein 4 isoform X2 [K18082; EC 3.1.3.48, 3.1.3.64, 3.1.3.95]
  mtmr3 (100702636): myotubularin-related protein 3 isoform X2 [K18082; EC 3.1.3.48, 3.1.3.64, 3.1.3.95]
  mtmr14 (100712197): myotubularin-related protein 14 isoform X1 [K18086; EC 3.1.3.64, 3.1.3.95]
  rubcn (100710968): run domain Beclin-1 interacting and cysteine-rich containing protein [K19330]
  atg101 (100709301): autophagy-related protein 101 [K19730]
  optn (100695341): optineurin [K19946]
  vps11 (100701925): vacuolar protein sorting-associated protein 11 homolog isoform X1 [K20179]
  vps16 (100700784): vacuolar protein sorting-associated protein 16 homolog [K20180]
  vps18 (100699365): vacuolar protein sorting-associated protein 18 homolog [K20181]
  vps33a (100708620): vacuolar protein sorting-associated protein 33A isoform X1 [K20182]
  vps39 (100698565): vam6/Vps39-like protein isoform X1 [K20183]
  vps41 (100699356): vacuolar protein sorting-associated protein 41 homolog [K20184]
  si:dkeyp-97e7.9 (100700548): DEP domain-containing mTOR-interacting protein [K20402]
  deptor (100712033): DEP domain-containing mTOR-interacting protein [K20402]
  atg16l2 (100705388): autophagy-related protein 16-2 [K20868]
  supt20h (100706603): transcription factor SPT20 homolog [K21245]
  nrbf2b (100694891): nuclear receptor-binding factor 2 [K21246]
  tp53inp2b (100699089): tumor protein p53-inducible nuclear protein 2 [K21247]
  uvrag (100711164): UV radiation resistance-associated gene protein [K21249]
  calcoco2 (100700291): calcium-binding and coiled-coil domain-containing protein 2 [K21348]
  ulk1a (100699294): serine/threonine-protein kinase ULK2 isoform X3 [K21357; EC 2.7.11.1]
  ulk1b (100702529): serine/threonine-protein kinase ULK1 isoform X1 [K21357; EC 2.7.11.1]
  wdfy3 (100699652): WD repeat and FYVE domain-containing protein 3 [K22262]
  wdr45 (100705027): WD repeat-containing protein 45 [K22991]
  wdr45b (100710724): WD repeat-containing protein 45 [K22991]
  plekhm1 (100704351): pleckstrin homology domain-containing family M member 1 [K23282]
  c9orf72 (100689839): guanine nucleotide exchange protein C9orf72 [K23609]
  wdr41 (100703567): WD repeat-containing protein 41 [K23610]
  smcr8b (102078765): guanine nucleotide exchange protein SMCR8 isoform X1 [K23611]
  epg5 (100691929): ectopic P granules protein 5 [K23883]
